Organism: Asparagus officinalis
Source: MapMan bin assignment (PLAZA 5.0)

Genes assigned to this bin (4):
evm.TU.AsparagusV1_01.1709.V1.1, evm.TU.AsparagusV1_04.1023.V1.1, evm.TU.AsparagusV1_04.1027.V1.1, evm.TU.AsparagusV1_09.1176.V1.1

MapMan bin: Cellular respiration > oxidative phosphorylation > alternative NAD(P)H dehydrogenase activities > alternative oxidase (AOx)
Identifier: 2.4.2.2
Parent bin: Cellular respiration > oxidative phosphorylation > alternative NAD(P)H dehydrogenase activities
